A KEGG organism pathway
Organism: Sciurus carolinensis (gray squirrel) (Eukaryotes > Animals > Mammals > Rodents)
The steps and any description are KEGG's general ones. This genome's genes are matched to them by orthology.

## Interactions and regulation (reference wiring, genes placed by orthology)
Key: -> activation, -| inhibition, => induced expression, =| repressed expression, --- binding, -+- dissociation, ..> indirect effect, -/- lost interaction, ... state change.
Corticosterone => Pnpla2 (indirect effect)
Pnpla2 --- Abhd5
Tshb/Cga -> Tshr
Tshr -> Gnas/124978161 [GNAS]
Gnas/124978161 [GNAS] -> Adcy1 group (Adcy1, Adcy2, Adcy3, Adcy4, Adcy5, Adcy6, Adcy7, Adcy8, Adcy9)
Adcy1 group -> 3',5'-Cyclic AMP
3',5'-Cyclic AMP -> Prkaca/Prkacb
Prkaca/Prkacb -> Plin1; Lipe (phosphorylation)
L-Adrenaline -> Adrb1/Adrb2/Adrb3
Adrb1/Adrb2/Adrb3 -> Gnas/124978161 [GNAS]
L-Noradrenaline -> Adrb1/Adrb2/Adrb3
Cidec --- Plin1
Nppa -> Npr1
Npr1 -> 3',5'-Cyclic GMP
3',5'-Cyclic GMP -> Prkg1
Prkg1 -> Plin1; Lipe (phosphorylation)
Ins -> Insr
Insr -> Irs1 group (Irs1, Irs2, Irs4, 124970787 [IRS3])
Insr -> Plaat2/124958977 [PLA2G16] (indirect effect)
Insr =| Pnpla2 (indirect effect)
Plaat2/124958977 [PLA2G16] -> Arachidonate
Irs1 group -> Pik3cd group (Pik3cd, Pik3cb, Pik3ca, Pik3r2, Pik3r1)
Pik3cd group -> Akt3/Akt2/Akt1 (indirect effect)
Akt3/Akt2/Akt1 -> Pde3b/124961340 [PDE3B]
Adenosine -> Adora1
Adora1 -> Gnai3/Gnai1/Gnai2
Gnai3/Gnai1/Gnai2 -| Adcy1 group
Prostaglandin E2 -> Ptger3
Ptger3 -> Gnai3/Gnai1/Gnai2
Npy -> Npy1r
Npy1r -> Gnai3/Gnai1/Gnai2

## Genes
Ptgs1 (124964706): prostaglandin G/H synthase 1 isoform X1 [K00509; EC 1.14.99.1]
Pik3cd (124963509): phosphatidylinositol 4,5-bisphosphate 3-kinase catalytic subunit delta isoform isoform X1 [K00922; EC 2.7.1.153]
Pik3cb (124993166): phosphatidylinositol 4,5-bisphosphate 3-kinase catalytic subunit beta isoform [K00922; EC 2.7.1.153]
Pik3ca (124993330): phosphatidylinositol 4,5-bisphosphate 3-kinase catalytic subunit alpha isoform [K00922; EC 2.7.1.153]
Mgll (124971091): monoglyceride lipase isoform X1 [K01054; EC 3.1.1.23]
Pik3r2 (124968815): phosphatidylinositol 3-kinase regulatory subunit beta [K02649]
Pik3r1 (124986648): phosphatidylinositol 3-kinase regulatory subunit alpha isoform X1 [K02649]
Adrb1 (124985454): adrenergic receptor beta-1 [K04141]
Adrb2 (124987131): adrenergic receptor beta-2 [K04142]
Adrb3 (124983300): adrenergic receptor beta-3 [K04143]
Npy1r (124983187): neuropeptide Y receptor type 1 [K04204]
Tshr (124977009): thyrotropin receptor [K04249]
Ptger3 (124966893): prostaglandin E receptor 3 [K04260]
Adora1 (124962441): adenosine receptor A1 isoform X1 [K04265]
Prkaca (124969119): cAMP-dependent protein kinase catalytic subunit alpha isoform X1 [K04345; EC 2.7.11.11]
Prkacb (124985819): cAMP-dependent protein kinase catalytic subunit beta isoform X1 [K04345; EC 2.7.11.11]
Akt3 (124962260): LOW QUALITY PROTEIN: RAC-gamma serine/threonine-protein kinase-like [K04456; EC 2.7.11.1]
Akt2 (124966582): RAC-beta serine/threonine-protein kinase [K04456; EC 2.7.11.1]
Akt1 (124976076): RAC-alpha serine/threonine-protein kinase [K04456; EC 2.7.11.1]
Ins (124960685): insulin [K04526]
Insr (124968393): insulin receptor isoform X1 [K04527; EC 2.7.10.1]
Gnai3 (124988012): guanine nucleotide-binding protein G(i) subunit alpha-3 [K04630]
Gnai1 (124991078): guanine nucleotide-binding protein G(i) subunit alpha-1 [K04630]
Gnai2 (124992673): guanine nucleotide-binding protein G(i) subunit alpha-2 [K04630]
Gnas (124975134): guanine nucleotide-binding protein G(s) subunit alpha isoforms XLas isoform X1 [K04632]
124978161: neuroendocrine secretory protein 55 [K04632]
Npy (124991809): neuropeptide Y [K05232]
Tshb (124965259): thyrotropin subunit beta [K05251]
Irs2 (124984569): insulin receptor substrate 2 [K07187]
Lipe (124966648): hormone-sensitive lipase isoform X1 [K07188; EC 3.1.1.79]
Prkg1 (124984630): cGMP-dependent protein kinase 1 isoform X1 [K07376; EC 2.7.11.12]
Adcy1 (124990345): adenylate cyclase type 1 [K08041; EC 4.6.1.1]
Adcy2 (124987010): adenylate cyclase type 2 [K08042; EC 4.6.1.1]
Adcy3 (124962927): adenylate cyclase type 3 isoform X1 [K08043; EC 4.6.1.1]
Adcy4 (124978229): LOW QUALITY PROTEIN: adenylate cyclase type 4-like [K08044; EC 4.6.1.1]
Adcy5 (124992559): adenylate cyclase type 5 isoform X1 [K08045; EC 4.6.1.1]
Adcy6 (124983776): adenylate cyclase type 6 [K08046; EC 4.6.1.1]
Adcy7 (124966834): adenylate cyclase type 7 isoform X1 [K08047; EC 4.6.1.1]
Adcy8 (124965096): adenylate cyclase type 8 isoform X1 [K08048; EC 4.6.1.1]
Adcy9 (124970113): LOW QUALITY PROTEIN: adenylate cyclase type 9-like [K08049; EC 4.6.1.1]
Cga (124989487): glycoprotein hormones alpha chain isoform X1 [K08522]
Plin1 (124972095): perilipin-1 [K08768]
Aqp7 (124964457): aquaporin-7 [K08771]
Ptgs2 (124962420): prostaglandin G/H synthase 2 [K11987; EC 1.14.99.1]
Npr1 (124961045): atrial natriuretic peptide receptor 1 isoform X1 [K12323; EC 4.6.1.2]
Nppa (124963564): natriuretic peptides A-like [K12334]
Pde3b (124958301): cGMP-inhibited 3',5'-cyclic phosphodiesterase B [K13296; EC 3.1.4.17]
124961340: LOW QUALITY PROTEIN: uncharacterized protein LOC124961340 [K13296; EC 3.1.4.17]
Abhd5 (124969198): 1-acylglycerol-3-phosphate O-acyltransferase ABHD5 isoform X1 [K13699; EC 2.3.1.51]
Irs1 (124979751): insulin receptor substrate 1 [K16172]
Pnpla2 (124960604): patatin-like phospholipase domain-containing protein 2 [K16816; EC 3.1.1.3]
124958977: phospholipase A and acyltransferase 3 [K16817; EC 3.1.1.32, 3.1.1.4]
Plaat2 (124960320): LOW QUALITY PROTEIN: phospholipase A and acyltransferase 2-like [K16817; EC 3.1.1.32, 3.1.1.4]
124970787: insulin receptor substrate 3 [K17445]
Irs4 (124972126): insulin receptor substrate 4 [K17446]
Cidec (124971073): cell death activator CIDE-C [K25878]

Name of this pathway: Regulation of lipolysis in adipocytes - Sciurus carolinensis (gray squirrel)
KEGG pathway ncar04923
Class: Organismal Systems > Endocrine system
